A KEGG organism pathway
Organism: Mycolicibacterium rufum (Prokaryotes > Bacteria > Actinomycetota > Mycolicibacterium)
The steps and any description are KEGG's general ones. This genome's genes are matched to them by orthology.

[Genes]
* MJO55_27535: single-stranded DNA-binding protein [K03111]
* MJO55_18350: single-stranded DNA-binding protein [K03111]
* recF (MJO55_00020): DNA replication/repair protein RecF [K03629]
* recO (MJO55_17355): DNA repair protein RecO [K03584]
* recR (MJO55_25185): recombination mediator RecR [K06187]
* recA (MJO55_10880): recombinase RecA [K03553]
* polA (MJO55_13050): DNA polymerase I [K02335; EC 2.7.7.7]
* ruvA (MJO55_11550): Holliday junction branch migration protein RuvA [K03550]
* ruvB (MJO55_11555): Holliday junction branch migration DNA helicase RuvB [K03551; EC 5.6.2.4]
* ruvC (MJO55_11545): crossover junction endodeoxyribonuclease RuvC [K01159; EC 3.1.21.10]
* recG (MJO55_09705): ATP-dependent DNA helicase RecG [K03655; EC 5.6.2.4]
* recB (MJO55_04890): exodeoxyribonuclease V subunit beta [K03582; EC 3.1.11.5]
* recC (MJO55_04895): exodeoxyribonuclease V subunit gamma [K03583; EC 3.1.11.5]
* recD (MJO55_04880): exodeoxyribonuclease V subunit alpha [K03581; EC 3.1.11.5]
* dnaE (MJO55_12600): DNA polymerase III subunit alpha [K02337; EC 2.7.7.7]
* dnaN (MJO55_00010): DNA polymerase III subunit beta [K02338; EC 2.7.7.7]
* MJO55_25220: DNA polymerase III subunits gamma/tau [K02343; EC 2.7.7.7]
* holA (MJO55_17800): DNA polymerase III subunit delta [K02340; EC 2.7.7.7]
* MJO55_24665: DNA polymerase III subunit delta' [K02341; EC 2.7.7.7]
* MJO55_25145: DEDDh family exonuclease [K02342; EC 2.7.7.7]
* MJO55_12120: primosomal protein N' [K04066; EC 5.6.2.4]

Name of this pathway: Homologous recombination - Mycolicibacterium rufum
KEGG pathway mrf03440
Class: Genetic Information Processing > Replication and repair
